Organism: Robertkochia marina. Proteins placed by automatic annotation (unreviewed entries).

Sub-pathway: (S)-malate from isocitrate
Step 2 of 2: malate synthase (EC 2.3.3.9). Genes: aceB (E7Z59_12690, A0A4S3LYG1)
  glyoxylate + acetyl-CoA + H2O = (S)-malate + CoA + H(+) [RHEA:18181]

Pathway: glyoxylate cycle (carbohydrate metabolism) in Robertkochia marina.
